# Cytoskeleton organisation > microtubular network > microtubule dynamics > microtubule (MT) plus-end-tracking > MT plus-end-tracking protein (GPT)

Organism: Oryza sativa ssp. indica
Source: MapMan bin assignment (PLAZA 5.0)

Genes assigned to this bin (1):
- OsR498G0509627500.01

Identifier: 20.1.5.1.2
Parent bin: Cytoskeleton organisation > microtubular network > microtubule dynamics > microtubule (MT) plus-end-tracking
